A KEGG organism pathway
Organism: Bombiscardovia nodaiensis (Prokaryotes > Bacteria > Actinomycetota > Bombiscardovia)
Genes are placed on KEGG's reference pathway by orthology. The organism may not use every step.
Only part of this genome's gene assignments is listed here.

Reactions
* Glycine <=> L-Serine. 5,10-Methylenetetrahydrofolate + Glycine + H2O <=> Tetrahydrofolate + L-Serine (R00945, EC 2.1.2.1). Catalysed by glycine hydroxymethyltransferase: glyA (KIM372_10160).
* L-Serine => Pyruvate. L-Serine <=> Pyruvate + Ammonia (R00220, EC 4.3.1.17). Catalysed by L-serine dehydratase: sdhB (KIM372_04060), sdhA-1 (KIM372_04070).
* Dihydrolipoylprotein => Lipoylprotein. Dihydrolipoylprotein + NAD+ <=> Lipoylprotein + NADH + H+ (R03815, EC 1.8.1.4). Catalysed by dihydrolipoyl dehydrogenase: pdhD (KIM372_07080).
* L-Threonine <=> Glycine. L-Threonine <=> Glycine + Acetaldehyde (R00751, EC 4.1.2.48). Catalysed by threonine aldolase: KIM372_05900.
* Glycine <=> L-Allothreonine. L-Allothreonine <=> Glycine + Acetaldehyde (R06171, EC 4.1.2.48). Catalysed by threonine aldolase: KIM372_05900.
* L-Serine <=> D-Serine (R00589, EC 5.1.1.10). Catalysed by amino-acid racemase: KIM372_07270.
* 2-Phospho-D-glycerate <=> 3-Phospho-D-glycerate (R01518, EC 5.4.2.11). Catalysed by 2,3-bisphosphoglycerate-dependent phosphoglycerate mutase: gpmA (KIM372_04710), gpm (KIM372_09820).

Other genes on the map
* gcvH (KIM372_13450): glycine cleavage system H protein [K02437]

This pathway is Glycine, serine and threonine metabolism - Bombiscardovia nodaiensis.
KEGG pathway bnk00260
Class: Metabolism > Amino acid metabolism

Serine is derived from 3-phospho-D-glycerate, an intermediate of glycolysis, and glycine is derived from serine. Threonine is an essential amino acid, which animals cannot synthesize. In bacteria and plants, threonine is derived from aspartate.
